# Enzyme classification > EC_5 isomerases > EC_5.4 intramolecular transferase

Organism: Capsicum annuum
Source: MapMan bin assignment (PLAZA 5.0)

Genes assigned to this bin (2):
- CAN.G1921.5
- CAN.G212.1

Identifier: 50.5.4
Parent bin: Enzyme classification > EC_5 isomerases
